Purine nucleoside salvage in Eudromia elegans

Class: Purine metabolism. Proteins placed by automatic annotation (unreviewed entries).

Member: purine-nucleoside phosphorylase (EC 2.4.2.1). Genes: Pnp (EUDELE_R04796, A0A7K7VLR6)
  guanosine + phosphate = alpha-D-ribose 1-phosphate + guanine [RHEA:13233]
  inosine + phosphate = alpha-D-ribose 1-phosphate + hypoxanthine [RHEA:27646]
  2'-deoxyguanosine + phosphate = 2-deoxy-alpha-D-ribose 1-phosphate + guanine [RHEA:27738]
  2'-deoxyinosine + phosphate = 2-deoxy-alpha-D-ribose 1-phosphate + hypoxanthine [RHEA:27750]
